(R)-pantothenate biosynthesis in Thermodesulfatator indicus DSM 15286

Class: Cofactor biosynthesis. Proteins placed by automatic annotation (unreviewed entries).

Sub-pathway: (R)-pantoate from 3-methyl-2-oxobutanoate
Step 1 of 2: 3-methyl-2-oxobutanoate hydroxymethyltransferase (EC 2.1.2.11). Genes: panB (Thein_0747, F8AC68)
  (6R)-5,10-methylene-5,6,7,8-tetrahydrofolate + 3-methyl-2-oxobutanoate + H2O = 2-dehydropantoate + (6S)-5,6,7,8-tetrahydrofolate [RHEA:11824]

Sub-pathway: beta-alanine from L-aspartate
Step 1 of 1: aspartate 1-decarboxylase (EC 4.1.1.11). Genes: panD (Thein_0297, F8A9Y0)
  L-aspartate + H(+) = beta-alanine + CO2 [RHEA:19497]

Sub-pathway: (R)-pantothenate from (R)-pantoate and beta-alanine
Step 1 of 1: pantoate--beta-alanine ligase (AMP-forming) (EC 6.3.2.1). Genes: panC (Thein_0298, F8A9Y1)
  (R)-pantoate + beta-alanine + ATP = (R)-pantothenate + AMP + diphosphate + H(+) [RHEA:10912]
